Organism: Maribacter ulvicola. Proteins placed by automatic annotation (unreviewed entries).

Sub-pathway: heme O from protoheme
Step 1 of 1: heme o synthase (EC 2.5.1.141). Genes: ctaB (SAMN05421797_1011142, A0A1N6R554)
  heme b + (2E,6E)-farnesyl diphosphate + H2O = Fe(II)-heme o + diphosphate [RHEA:28070]

Pathway: heme O biosynthesis (porphyrin-containing compound metabolism) in Maribacter ulvicola.
